One subsystem of EMBL GEMs Saccharibacter floricola DSM 15669, a genome-scale metabolic model of Saccharibacter floricola DSM 15669: 16 reactions and 12 genes.
The model file names no subsystems; reactions are grouped by the subsystem or pathway that their identifiers have in BiGG, VMH, KEGG or MetaCyc, so a group may be only a fragment of its pathway.

reaction | equation | compartment | EC | gene rule | PMID
Acetolactate synthase | H+ + 2 Pyruvate -> (S)-2-Acetolactate + CO2 | cytosol | 2.2.1.6 | WP_018979682.1 | -
Ketol-acid reductoisomerase (2,3-dihydroxy-3-methylbutanoate) | (R)-2,3-Dihydroxy-3-methylbutanoate + NADP+ <-> (S)-2-Acetolactate + H+ + NADPH | cytosol | 1.1.1.86 | WP_018979913.1 | -
Dihydroxy-acid dehydratase (2,3-dihydroxy-3-methylbutanoate) | (R)-2,3-Dihydroxy-3-methylbutanoate -> 3-Methyl-2-oxobutanoate + H2O | cytosol | 4.2.1.9 | WP_018979477.1 | -
2-isopropylmalate synthase | 3-Methyl-2-oxobutanoate + Acetyl-CoA + H2O -> 3-Carboxy-3-hydroxy-4-methylpentanoate + CoA + H+ | cytosol | 2.3.3.13 | WP_018979095.1 | -
2-isopropylmalate hydratase | 2-Isopropylmaleate + H2O <-> 3-Carboxy-3-hydroxy-4-methylpentanoate | cytosol | 4.2.1.33 | WP_018980999.1 or (WP_018980998.1 and WP_018980999.1) | -
Valine transaminase | 2-Oxoglutarate + L-Valine <-> 3-Methyl-2-oxobutanoate + L-Glutamate | cytosol | 2.6.1.6 | WP_018980088.1 or WP_018980525.1 | -
Isoleucine transaminase | 2-Oxoglutarate + L-Isoleucine <-> (S)-3-Methyl-2-oxopentanoate + L-Glutamate | cytosol | 2.6.1.42 | WP_018980088.1 or WP_018980525.1 | -
Leucine transaminase | 2-Oxoglutarate + L-Leucine <-> 4-Methyl-2-oxopentanoate + L-Glutamate | cytosol | 2.6.1.67 | WP_018980088.1 or WP_018980525.1 | -
Leucine transaminase (irreversible) | 4-Methyl-2-oxopentanoate + L-Glutamate -> 2-Oxoglutarate + L-Leucine | cytosol | 2.6.1.67 | WP_018980659.1 | -
3-isopropylmalate dehydrogenase | 3-Carboxy-2-hydroxy-4-methylpentanoate + NAD+ -> 3-Carboxy-4-methyl-2-oxopentanoate + H+ + NADH | cytosol | 1.1.1.85 | WP_018980997.1 | -
2-Oxo-4-methyl-3-carboxypentanoate decarboxylation | 3-Carboxy-4-methyl-2-oxopentanoate + H+ -> 4-Methyl-2-oxopentanoate + CO2 | cytosol | 1.1.1.85 | none (spontaneous) | -
3-isopropylmalate dehydratase | 3-Carboxy-2-hydroxy-4-methylpentanoate <-> 2-Isopropylmaleate + H2O | cytosol | 4.2.1.33 | WP_018980999.1 or (WP_018980998.1 and WP_018980999.1) | -
L-threonine deaminase | L-Threonine -> 2-Oxobutanoate + Ammonium | cytosol | 4.3.1.19 | WP_018980231.1 or WP_018980969.1 | -
2-aceto-2-hydroxybutanoate synthase | 2-Oxobutanoate + H+ + Pyruvate -> (S)-2-Aceto-2-hydroxybutanoate + CO2 | cytosol | 2.2.1.6 | WP_018979682.1 | -
Ketol-acid reductoisomerase (2-Acetolactate) | (S)-2-Aceto-2-hydroxybutanoate + H+ + NADPH <-> (R)-2,3-Dihydroxy-3-methylpentanoate + NADP+ | cytosol | 1.1.1.86 | WP_018979913.1 | -
Dihydroxy-acid dehydratase (2,3-dihydroxy-3-methylpentanoate) | (R)-2,3-Dihydroxy-3-methylpentanoate -> (S)-3-Methyl-2-oxopentanoate + H2O | cytosol | 4.2.1.9 | WP_018979477.1 | -

Genes: WP_018979682.1, WP_018979477.1, WP_018980088.1, WP_018980525.1, WP_018980997.1, WP_018980999.1, WP_018980998.1, WP_018979095.1, WP_018979913.1, WP_018980659.1, WP_018980231.1, WP_018980969.1

Subsystem: Valine, leucine, and isoleucine metabolism